MapMan bin: Vesicle trafficking > post-Golgi trafficking > coat protein recruiting > ARF-GTPase
Species: Hordeum vulgare
Database: MapMan bin assignment (PLAZA 5.0)
Identifier: 22.3.2.1
Parent bin: Vesicle trafficking > post-Golgi trafficking > coat protein recruiting

Genes assigned to this bin (10):
- Horvu_MOREX_1H01G324800
- Horvu_MOREX_1H01G439100
- Horvu_MOREX_2H01G341400
- Horvu_MOREX_3H01G485100
- Horvu_MOREX_4H01G228300
- Horvu_MOREX_5H01G247400
- Horvu_MOREX_5H01G660500
- Horvu_MOREX_6H01G104300
- Horvu_MOREX_6H01G409800
- Horvu_MOREX_7H01G367400
